Aminoacyl-tRNA biosynthesis - Psychrobacter raelei
KEGG pathway prae00970
Organism: Psychrobacter raelei (Prokaryotes > Bacteria > other Gammaproteobacteria > Psychrobacter)
Derived from the reference map by orthology, which does not show that the pathway is active here.
Only part of this genome's gene assignments is listed here.
Class: Genetic Information Processing > Translation

Reactions
- L-Tyrosine => L-Tyrosyl-tRNA(Tyr). ATP + L-Tyrosine + tRNA(Tyr) <=> AMP + Diphosphate + L-Tyrosyl-tRNA(Tyr) (R02918, EC 6.1.1.1). Catalysed by tyrosyl-tRNA synthetase: tyrS (MN210_15225).
- L-Alanine => L-Alanyl-tRNA. ATP + L-Alanine + tRNA(Ala) <=> AMP + Diphosphate + L-Alanyl-tRNA (R03038, EC 6.1.1.7). Catalysed by alanyl-tRNA synthetase: alaS (MN210_10715).
- L-Arginine => L-Arginyl-tRNA(Arg). ATP + L-Arginine + tRNA(Arg) <=> AMP + Diphosphate + L-Arginyl-tRNA(Arg) (R03646, EC 6.1.1.19). Catalysed by arginyl-tRNA synthetase: argS (MN210_01965).
- L-Asparaginyl-tRNA(Asn) => L-Aspartyl-tRNA(Asn). L-Asparaginyl-tRNA(Asn) + L-Glutamate + Orthophosphate + ADP <=> L-Aspartyl-tRNA(Asn) + L-Glutamine + ATP + H2O (R04212, EC 6.3.5.6). Catalysed by aspartyl-tRNA(Asn)/glutamyl-tRNA(Gln) amidotransferase subunit A: gatA (MN210_02750); aspartyl-tRNA(Asn)/glutamyl-tRNA(Gln) amidotransferase subunit B: gatB (MN210_02745); aspartyl-tRNA(Asn)/glutamyl-tRNA(Gln) amidotransferase subunit C: gatC (MN210_02755).
- L-Cysteine => L-Cysteinyl-tRNA(Cys). ATP + L-Cysteine + tRNA(Cys) <=> AMP + Diphosphate + L-Cysteinyl-tRNA(Cys) (R03650, EC 6.1.1.16). Catalysed by cysteinyl-tRNA synthetase: cysS (MN210_08780).
- Glutaminyl-tRNA => L-Glutamyl-tRNA(Gln). Glutaminyl-tRNA + L-Glutamate + Orthophosphate + ADP <=> L-Glutamyl-tRNA(Gln) + L-Glutamine + ATP + H2O (R03905, EC 6.3.5.7). Catalysed by aspartyl-tRNA(Asn)/glutamyl-tRNA(Gln) amidotransferase subunit A: gatA; aspartyl-tRNA(Asn)/glutamyl-tRNA(Gln) amidotransferase subunit B: gatB; aspartyl-tRNA(Asn)/glutamyl-tRNA(Gln) amidotransferase subunit C: gatC.
- Glycine => Glycyl-tRNA(Gly). ATP + Glycine + tRNA(Gly) <=> AMP + Diphosphate + Glycyl-tRNA(Gly) (R03654, EC 6.1.1.14). Catalysed by glycyl-tRNA synthetase alpha chain: glyQ (MN210_15165); glycyl-tRNA synthetase beta chain: glyS (MN210_15160).
- L-Histidine => L-Histidyl-tRNA(His). ATP + L-Histidine + tRNA(His) <=> AMP + Diphosphate + L-Histidyl-tRNA(His) (R03655, EC 6.1.1.21). Catalysed by histidyl-tRNA synthetase: hisS (MN210_13105).
- L-Isoleucine => L-Isoleucyl-tRNA(Ile). ATP + L-Isoleucine + tRNA(Ile) <=> AMP + Diphosphate + L-Isoleucyl-tRNA(Ile) (R03656, EC 6.1.1.5). Catalysed by isoleucyl-tRNA synthetase: ileS (MN210_13040).
- L-Leucine => L-Leucyl-tRNA. ATP + L-Leucine + tRNA(Leu) <=> AMP + Diphosphate + L-Leucyl-tRNA (R03657, EC 6.1.1.4). Catalysed by leucyl-tRNA synthetase: leuS (MN210_12525).
- L-Lysine => L-Lysyl-tRNA. ATP + L-Lysine + tRNA(Lys) <=> AMP + Diphosphate + L-Lysyl-tRNA (R03658, EC 6.1.1.6). Catalysed by lysyl-tRNA synthetase, class II: lysS (MN210_09500).
- L-Methionine => L-Methionyl-tRNA. ATP + L-Methionine + tRNA(Met) <=> AMP + Diphosphate + L-Methionyl-tRNA (R03659, EC 6.1.1.10). Catalysed by methionyl-tRNA synthetase: metG (MN210_11575).
- L-Methionyl-tRNA + 10-Formyltetrahydrofolate <=> Tetrahydrofolate + N-Formylmethionyl-tRNA (R03940, EC 2.1.2.9). Catalysed by methionyl-tRNA formyltransferase: fmt (MN210_16385).
- L-Phenylalanine => L-Phenylalanyl-tRNA(Phe). ATP + L-Phenylalanine + tRNA(Phe) <=> AMP + Diphosphate + L-Phenylalanyl-tRNA(Phe) (R03660, EC 6.1.1.20). Catalysed by phenylalanyl-tRNA synthetase alpha chain: pheS (MN210_15930); phenylalanyl-tRNA synthetase beta chain: pheT (MN210_15925).
- L-Serine => L-Seryl-tRNA(Ser). ATP + L-Serine + tRNA(Ser) <=> AMP + Diphosphate + L-Seryl-tRNA(Ser) (R03662, EC 6.1.1.11). Catalysed by seryl-tRNA synthetase: serS (MN210_10135).
- L-Threonine => L-Threonyl-tRNA(Thr). ATP + L-Threonine + tRNA(Thr) <=> AMP + Diphosphate + L-Threonyl-tRNA(Thr) (R03663, EC 6.1.1.3). Catalysed by threonyl-tRNA synthetase: thrS (MN210_14700).
- L-Tryptophan => L-Tryptophanyl-tRNA(Trp). ATP + L-Tryptophan + tRNA(Trp) <=> AMP + Diphosphate + L-Tryptophanyl-tRNA(Trp) (R03664, EC 6.1.1.2). Catalysed by tryptophanyl-tRNA synthetase: trpS (MN210_13520).
- L-Aspartate => L-Aspartyl-tRNA(Asp). tRNA(Asp) + L-Aspartate + ATP <=> L-Aspartyl-tRNA(Asp) + Diphosphate + AMP (R05577, EC 6.1.1.12). Catalysed by aspartyl-tRNA synthetase: aspS (MN210_06690).
- L-Glutamate => L-Glutamyl-tRNA(Glu). tRNA(Glu) + L-Glutamate + ATP <=> L-Glutamyl-tRNA(Glu) + Diphosphate + AMP (R05578, EC 6.1.1.17). Catalysed by glutamyl-tRNA synthetase: gltX (MN210_00880).
- L-Serine => L-Seryl-tRNA(Sec). ATP + L-Serine + tRNA(Sec) <=> AMP + Diphosphate + L-Seryl-tRNA(Sec) (R08218, EC 6.1.1.11). Catalysed by seryl-tRNA synthetase: serS.

Other genes on the map
- MN210_10295: tRNA-Asn [K14220]
- MN210_05270: tRNA-Asp [K14221]
